NAD(+) biosynthesis in Photobacterium proteolyticum

Class: Cofactor biosynthesis. Proteins placed by automatic annotation (unreviewed entries).

Sub-pathway: iminoaspartate from L-aspartate (oxidase route)
Step 1 of 1: L-aspartate oxidase (EC 1.4.3.16). Genes: BIT28_28255 (A0A1Q9GTV0)
  L-aspartate + O2 = iminosuccinate + H2O2 [RHEA:25876]

Sub-pathway: nicotinate D-ribonucleotide from nicotinate
Step 1 of 1: nicotinate phosphoribosyltransferase (EC 6.3.4.21). Genes: pncB (BIT28_10585, A0A1Q9G6M6)
  5-phospho-alpha-D-ribose 1-diphosphate + nicotinate + ATP + H2O = nicotinate beta-D-ribonucleotide + ADP + phosphate + diphosphate [RHEA:36163]

Sub-pathway: deamido-NAD(+) from nicotinate D-ribonucleotide
Step 1 of 1: nicotinate-nucleotide adenylyltransferase (EC 2.7.7.18). Genes: BIT28_03495 (A0A1Q9GA80)
  nicotinate beta-D-ribonucleotide + ATP + H(+) = deamido-NAD(+) + diphosphate [RHEA:22860]

Sub-pathway: NAD(+) from deamido-NAD(+) (ammonia route)
Step 1 of 1: NAD(+) synthase (EC 6.3.1.5). Genes: nadE (BIT28_03500, A0A1Q9GA75)
  deamido-NAD(+) + NH4(+) + ATP = AMP + diphosphate + NAD(+) + H(+) [RHEA:21188]

Sub-pathway: quinolinate from iminoaspartate
Step 1 of 1: quinolinate synthase (EC 2.5.1.72). Genes: nadA (BIT28_20980, A0A1Q9G649)
  iminosuccinate + dihydroxyacetone phosphate = quinolinate + phosphate + 2 H2O + H(+) [RHEA:25888]

Not placed at a step:
Other members. Genes: BIT28_16795 (A0A1Q9GYW0)
